Organism: Streptomyces stelliscabiei. Proteins placed by automatic annotation (unreviewed entries).

Sub-pathway: isocitrate from oxaloacetate
Step 1 of 2: citrate synthase (unknown stereospecificity) (EC 2.3.3.16); citrate (Si)-synthase (EC 2.3.3.1). Genes: H4687_003567 (A0A8I0P900)
  oxaloacetate + acetyl-CoA + H2O = citrate + CoA + H(+) [RHEA:16845]
Step 2 of 2: aconitate hydratase (EC 4.2.1.3). Genes: H4687_007037 (A0A8I0TX07)
  citrate = D-threo-isocitrate [RHEA:10336]

Sub-pathway: succinyl-CoA from 2-oxoglutarate (dehydrogenase route)
Step 1 of 1: dihydrolipoyllysine-residue succinyltransferase (EC 2.3.1.61); oxoglutarate dehydrogenase (succinyl-transferring) (EC 1.2.4.2); 2-oxoglutarate decarboxylase (EC 4.1.1.71); 2-hydroxy-3-oxoadipate synthase (EC 2.2.1.5). Genes: H4687_006341 (A0A8I0PA99)
  N(6)-[(R)-dihydrolipoyl]-L-lysyl-[protein] + succinyl-CoA = N(6)-[(R)-S(8)-succinyldihydrolipoyl]-L-lysyl-[protein] + CoA [RHEA:15213]
  N(6)-[(R)-lipoyl]-L-lysyl-[protein] + 2-oxoglutarate + H(+) = N(6)-[(R)-S(8)-succinyldihydrolipoyl]-L-lysyl-[protein] + CO2 [RHEA:12188]
  2-oxoglutarate + H(+) = succinate semialdehyde + CO2 [RHEA:10524]
  glyoxylate + 2-oxoglutarate + H(+) = 2-hydroxy-3-oxoadipate + CO2 [RHEA:14341]

Sub-pathway: succinate from succinyl-CoA (ligase route)
Step 1 of 1: succinate--CoA ligase (ADP-forming) (EC 6.2.1.5); succinate--CoA ligase (GDP-forming) (EC 6.2.1.4). Genes: sucD (H4687_005651, A0A8I0P919), sucD (H4687_007549, A0A8I0PAR8), sucC (H4687_005650, A0A8I0PBB9), sucC (H4687_007548, A0A8I0PD61)
  succinate + ATP + CoA = succinyl-CoA + ADP + phosphate [RHEA:17661]
  GTP + succinate + CoA = succinyl-CoA + GDP + phosphate [RHEA:22120]

Sub-pathway: fumarate from succinate (eukaryal route)
Step 1 of 1: succinate dehydrogenase (EC 1.3.5.1). Genes: H4687_005698 (A0A8I0TTB5)
  a quinone + succinate = fumarate + a quinol [RHEA:40523]

Sub-pathway: (S)-malate from fumarate
Step 1 of 1: fumarate hydratase (EC 4.2.1.2). Genes: fumC (H4687_005958, A0A8I0PA01)
  (S)-malate = fumarate + H2O [RHEA:12460]

Not placed at a step:
Other members. Genes: H4687_004238 (A0A8I0P8I3)

Pathway: tricarboxylic acid cycle (carbohydrate metabolism) in Streptomyces stelliscabiei.
